Organism: Kribbella italica. Proteins placed by automatic annotation (unreviewed entries).

Sub-pathway: glycine from L-threonine
Step 1 of 2: L-threonine 3-dehydrogenase (EC 1.1.1.103). Genes: tdh (HDA39_005573, A0A7W9JBF1)
  L-threonine + NAD(+) = (2S)-2-amino-3-oxobutanoate + NADH + H(+) [RHEA:13161]
Step 2 of 2: glycine C-acetyltransferase (EC 2.3.1.29). Genes: kbl (HDA39_005574, A0A7W9JBT2)
  glycine + acetyl-CoA = (2S)-2-amino-3-oxobutanoate + CoA [RHEA:20736]

Pathway: L-threonine degradation via oxydo-reductase pathway (amino-acid degradation) in Kribbella italica.
